AMP biosynthesis via salvage pathway in Biostraticola tofi

Class: Purine metabolism. Proteins placed by automatic annotation (unreviewed entries).

Sub-pathway: AMP from ADP
Step 1 of 1: adenylate kinase (EC 2.7.4.3). Genes: adk (EDC52_107181, A0A4R3YRX9)
  AMP + ATP = 2 ADP [RHEA:12973]

Sub-pathway: AMP from adenine
Step 1 of 1: adenine phosphoribosyltransferase (EC 2.4.2.7). Genes: apt (EDC52_107176, A0A4R3YTH5)
  AMP + diphosphate = 5-phospho-alpha-D-ribose 1-diphosphate + adenine [RHEA:16609]
